Organism: Clostridium chromiireducens. Proteins placed by automatic annotation (unreviewed entries).

Sub-pathway: alpha-ribazole from 5,6-dimethylbenzimidazole
Step 1 of 2: nicotinate-nucleotide--dimethylbenzimidazole phosphoribosyltransferase (EC 2.4.2.21). Genes: cobT (CLCHR_47190, A0A1V4I586)
  5,6-dimethylbenzimidazole + nicotinate beta-D-ribonucleotide = alpha-ribazole 5'-phosphate + nicotinate + H(+) [RHEA:11196]

Pathway: alpha-ribazole biosynthesis (nucleoside biosynthesis) in Clostridium chromiireducens.
